Pathway: Lysosome - Streptomyces lavendulae subsp. lavendulae
KEGG pathway slx04142
Organism: Streptomyces lavendulae subsp. lavendulae (Prokaryotes > Bacteria > Actinomycetota > Streptomyces)
Projected from a reference pathway through KEGG orthologs, so not all of it need apply to this organism.
Class: Cellular Processes > Transport and catabolism

Lysosomes are membrane-delimited organelles in animal cells serving as the cell's main digestive compartment to which all sorts of macromolecules are delivered for degradation. They contain more than 40 hydrolases in an acidic environment (pH of about 5). After synthesis in the ER, lysosomal enzymes are decorated with mannose-6-phosphate residues, which are recognized by mannose-6-phosphate receptors in the trans-Golgi network. They are packaged into clathrin-coated vesicles and are transported to late endosomes. Substances for digestion are acquired by the lysosomes via a series of processes including endocytosis, phagocytosis, and autophagy.

Genes
  pkn1 (SLAV_07100): Serine/threonine-protein kinase pkn1 [K13444; EC 1.8.3.7]
  SLAV_30345: hypothetical protein [K24915]
  SLAV_03570: Beta-N-acetylhexosaminidase [K12373; EC 3.2.1.52]
  exo_I1 (SLAV_04755): Beta-hexosaminidase [K12373; EC 3.2.1.52]
  exo_I2 (SLAV_23250): Beta-hexosaminidase [K12373; EC 3.2.1.52]
  SLAV_23895: Beta-N-acetylhexosaminidase [K12373; EC 3.2.1.52]
  nedA1 (SLAV_16675): Sialidase precursor [K01186; EC 3.2.1.18]
  SLAV_24290: O-GlcNAcase precursor [K01197; EC 3.2.1.35]
